Decaprenyl-diphosphate synthase

Organism: Drosophila melanogaster

Subunits
Decaprenyl diphosphate synthase subunit 2, isoform A (Pdss2, UniProt Q9VP87)
Decaprenyl-diphosphate synthase subunit 1 . Catalyzes the reaction between (E,E) farnesyl diphosphate and 7 isopentenyl diphosphates. The seven isopentenyl diphosphates are added sequentially to farnesyl diphosphate.

Reactions catalysed
(2E,6E)-Farnesyl diphosphate + 7 Isopentenyl diphosphate  => all-trans-Decaprenyl diphosphate + 7 Pyrophosphate